Pantothenate and CoA biosynthesis - Mesoterricola sediminis
KEGG pathway msea00770
Organism: Mesoterricola sediminis (Prokaryotes > Bacteria > Acidobacteriota > Mesoterricola)
Genes are placed on KEGG's reference pathway by orthology. The organism may not use every step.
Class: Metabolism > Metabolism of cofactors and vitamins

[Pantothenate biosynthesis, valine/L-aspartate => pantothenate (module M00119, partly present)]
1) L-Valine <=> 3-Methyl-2-oxobutanoic acid. L-Valine + 2-Oxoglutarate <=> 3-Methyl-2-oxobutanoic acid + L-Glutamate (R01214, EC 2.6.1.42). Catalysed by branched-chain amino acid aminotransferase: ilvE (METESE_01390).
2) 3-Methyl-2-oxobutanoic acid => 2-Dehydropantoate. 5,10-Methylenetetrahydrofolate + 3-Methyl-2-oxobutanoic acid + H2O <=> Tetrahydrofolate + 2-Dehydropantoate (R01226, EC 2.1.2.11). Catalysed by 3-methyl-2-oxobutanoate hydroxymethyltransferase: panB2 (METESE_36600).
3) 2-Dehydropantoate <=> (R)-Pantoate. Reaction R02472. No gene is listed for this step.
4) New starting compound: L-Aspartate => beta-Alanine. L-Aspartate <=> beta-Alanine + CO2 (R00489, EC 4.1.1.11). Catalysed by aspartate 1-decarboxylase: panD (METESE_36550).
5) (R)-Pantoate + beta-Alanine => Pantothenate. ATP + (R)-Pantoate + beta-Alanine <=> AMP + Diphosphate + Pantothenate (R02473, EC 6.3.2.1). Catalysed by pantoate--beta-alanine ligase: panC1 (METESE_36590).

[Further reactions]
  D-4'-Phosphopantothenate => (R)-4'-Phosphopantothenoyl-L-cysteine. CTP + D-4'-Phosphopantothenate + L-Cysteine <=> CMP + Diphosphate + (R)-4'-Phosphopantothenoyl-L-cysteine (R04231, EC 6.3.2.5). Catalysed by phosphopantothenoylcysteine decarboxylase / phosphopantothenate---cysteine ligase: METESE_14520.
  (R)-4'-Phosphopantothenoyl-L-cysteine => Pantetheine 4'-phosphate. (R)-4'-Phosphopantothenoyl-L-cysteine <=> Pantetheine 4'-phosphate + CO2 (R03269, EC 4.1.1.36). Catalysed by phosphopantothenoylcysteine decarboxylase / phosphopantothenate---cysteine ligase: METESE_14520.
  Pantetheine 4'-phosphate <=> Dephospho-CoA. ATP + Pantetheine 4'-phosphate <=> Diphosphate + Dephospho-CoA (R03035, EC 2.7.7.3). Catalysed by pantetheine-phosphate adenylyltransferase: coaD (METESE_13130).
  Pantothenate => D-4'-Phosphopantothenate. ATP + Pantothenate <=> ADP + D-4'-Phosphopantothenate (R03018, EC 2.7.1.33). Catalysed by type III pantothenate kinase: coaX (METESE_13400).
  3-Aminopropanal => beta-Alanine. 3-Aminopropanal + NAD+ + H2O <=> beta-Alanine + NADH + H+ (R00904, EC 1.2.1.3). Catalysed by aldehyde dehydrogenase (NAD+): METESE_04820.
  Pantetheine 4'-phosphate <=> Dephospho-CoA. Dephospho-CoA + H2O <=> Pantetheine 4'-phosphate + AMP (R03036, EC 3.6.1.9). Catalysed by nucleoside triphosphate diphosphatase: mazG (METESE_23480).
  CoA + Apo-[acyl-carrier protein] => Acyl-carrier protein + Adenosine 3',5'-bisphosphate. CoA + Apo-[acyl-carrier protein] <=> Adenosine 3',5'-bisphosphate + Acyl-carrier protein (R01625, EC 2.7.8.7, 2.7.8.-). Catalysed by holo-[acyl-carrier protein] synthase: acpS (METESE_27920); 4'-phosphopantetheinyl transferase: METESE_09610.
  Pyruvate => (S)-2-Acetolactate. (S)-2-Acetolactate + CO2 <=> 2 Pyruvate (R00226, EC 2.2.1.6). Catalysed by acetolactate synthase I/II/III large subunit: METESE_01920, ilvB (METESE_34670); acetolactate synthase I/III small subunit: METESE_34680.
  (S)-2-Acetolactate => (R)-2,3-Dihydroxy-3-methylbutanoate. (R)-2,3-Dihydroxy-3-methylbutanoate + NADP+ <=> (S)-2-Acetolactate + NADPH + H+ (R04439, EC 1.1.1.86). Catalysed by ketol-acid reductoisomerase: ilvC (METESE_34690).
  (R)-2,3-Dihydroxy-3-methylbutanoate => 3-Methyl-2-oxobutanoic acid. (R)-2,3-Dihydroxy-3-methylbutanoate <=> 3-Methyl-2-oxobutanoic acid + H2O (R04441, EC 4.2.1.9). Catalysed by dihydroxy-acid dehydratase: ilvD (METESE_34740).
  5,6-Dihydrouracil => 3-Ureidopropionate. 5,6-Dihydrouracil + H2O <=> 3-Ureidopropionate (R02269, EC 3.5.2.2). Catalysed by dihydropyrimidinase: hyuA (METESE_37370).
  Pantetheine => Pantetheine 4'-phosphate. ATP + Pantetheine <=> ADP + Pantetheine 4'-phosphate (R02971, EC 2.7.1.33). Catalysed by type III pantothenate kinase: coaX.
  N-((R)-Pantothenoyl)-L-cysteine => (R)-4'-Phosphopantothenoyl-L-cysteine. ATP + N-((R)-Pantothenoyl)-L-cysteine <=> ADP + (R)-4'-Phosphopantothenoyl-L-cysteine (R04391, EC 2.7.1.33). Catalysed by type III pantothenate kinase: coaX.

[Modules complete in this genome]
  Valine/isoleucine biosynthesis, pyruvate => valine / 2-oxobutanoate => isoleucine (M00019)
